Organism: Phyllostachys edulis
Source: MapMan bin assignment (PLAZA 5.0)

Phosphoglycolate phosphatase (3):
PH02Gene11357, PH02Gene31958, PH02Gene03212

Glycolate oxidase (6):
PH02Gene01836, PH02Gene01837, PH02Gene08286, PH02Gene09643, PH02Gene15206, PH02Gene48675

Aminotransferase activities (7):
PH02Gene15421, PH02Gene07527, PH02Gene45921, PH02Gene15419, PH02Gene15424, PH02Gene07525, PH02Gene46818

Glycine decarboxylase complex (13):
PH02Gene01839, PH02Gene05060, PH02Gene08059, PH02Gene09112, PH02Gene10394, PH02Gene16424, PH02Gene16965, PH02Gene19582, PH02Gene21389, PH02Gene30119, PH02Gene44755, PH02Gene48525, PH02Gene48673

Serine hydroxymethyltransferase (6):
PH02Gene07644, PH02Gene12525, PH02Gene27267, PH02Gene27836, PH02Gene39101, PH02Gene43587

Hydroxypyruvate reductase activities (11):
PH02Gene09704, PH02Gene09705, PH02Gene09707, PH02Gene10836, PH02Gene18008, PH02Gene22142, PH02Gene30611, PH02Gene30612, PH02Gene31351, PH02Gene44214, PH02Gene50937

Glycerate kinase (4):
PH02Gene01958, PH02Gene36462, PH02Gene35010, PH02Gene32745

Glycerate:glycolate transporter (2):
PH02Gene20617, PH02Gene33918

MapMan bin: Photosynthesis > photorespiration
Identifier: 1.3
Parent bin: Photosynthesis
Child terms with annotated genes: Photosynthesis > photorespiration > phosphoglycolate phosphatase (3); Photosynthesis > photorespiration > glycolate oxidase (6); Photosynthesis > photorespiration > aminotransferase activities (7); Photosynthesis > photorespiration > glycine decarboxylase complex (13); Photosynthesis > photorespiration > serine hydroxymethyltransferase (SHM) (6); Photosynthesis > photorespiration > hydroxypyruvate reductase activities (11); Photosynthesis > photorespiration > glycerate kinase (4); Photosynthesis > photorespiration > glycerate:glycolate transporter (2)
